MapMan bin: Cell cycle organisation > organellar DNA replication > RNA primer removal > plastidial RNA exonuclease
Species: Allium sativum
Database: MapMan bin assignment (PLAZA 5.0)
Identifier: 13.5.6.1
Parent bin: Cell cycle organisation > organellar DNA replication > RNA primer removal

Genes assigned to this bin (1):
- Asa2G02679
